One subsystem of EMBL GEMs Leifsonia xyli subsp cynodontis DSM 46306, a genome-scale metabolic model of Leifsonia xyli subsp cynodontis DSM 46306: 3 reactions and 2 genes.
The model file names no subsystems; reactions are grouped by the subsystem or pathway that their identifiers have in BiGG, VMH, KEGG or MetaCyc, so a group may be only a fragment of its pathway.

- Alpha-D-Galactose 1-phosphate + H+ + UTP <=> Diphosphate + UDPgalactose in the cytosol. Galactose 1 phosphate uridylyltransferase (EC 2.7.7.64), encoded by WP_021754248.1.
- H2O + Tryptophanyl-beta-D-glucuronide => D-Glucuronate + H+ + L-Tryptophan in the cytosol. Beta-glucuronidase (tryptophanyl), encoded by WP_021753862.1.
- L-Tryptophan + UDP-D-glucuronate <=> UDP + Tryptophanyl-beta-D-glucuronide in the cytosol. Glucuronosyltransferase (tryptophanyl), no gene assigned.

Subsystem: Galactose metabolism